S-adenosylmethioninamine biosynthesis in Aquisalimonas asiatica

Class: Amine and polyamine biosynthesis. Proteins placed by automatic annotation (unreviewed entries).

Sub-pathway: S-adenosylmethioninamine from S-adenosyl-L-methionine
Step 1 of 1: adenosylmethionine decarboxylase (EC 4.1.1.50). Genes: speD (SAMN04488052_104326, A0A1H8TMG6)
  S-adenosyl-L-methionine + H(+) = S-adenosyl 3-(methylsulfanyl)propylamine + CO2 [RHEA:15981]
